D-Glutamine and D-glutamate metabolism in unclassified Sutterella (metagenomic species pangenome msp_1419)
Subsystem of Gut microbiome atlas model msp_1419, a genome-scale metabolic model of unclassified Sutterella (metagenomic species pangenome msp_1419). It holds 3 reactions.
The model file names no subsystems; reactions are grouped by the subsystem or pathway that their identifiers have in BiGG, VMH, KEGG or MetaCyc, so a group may be only a fragment of its pathway.

- L-Glutamate ⇌ D-Glutamate in the cytosol. L-Glutamate racemase (EC 5.1.1.3), no gene assigned.
- ATP + D-Glutamate + UDP-N-acetylmuramoyl-L-alanine → ADP + Phosphate + H+ + UDP-N-acetylmuramoyl-L-alanyl-D-glutamate in the cytosol. UDP-N-acetylmuramoyl-L-alanine:D-glutamate ligase(ADP-forming) (EC 6.3.2.9), no gene assigned.
- ATP + L-Alanine + UDP-MurNAc → ADP + Phosphate + H+ + UDP-N-acetylmuramoyl-L-alanine in the cytosol. UDP-N-acetylmuramate:L-alanine ligase (ADP-forming) (EC 6.3.2.8), no gene assigned.